N-acetylneuraminate metabolism in Arthrobacter rhombi

Class: Amino-sugar metabolism. Proteins placed by automatic annotation (unreviewed entries).

Member: N-acylneuraminate cytidylyltransferase (EC 2.7.7.43). Genes: FM101_02430 (A0A1R4F667)
  an N-acylneuraminate + CTP = a CMP-N-acyl-beta-neuraminate + diphosphate [RHEA:11344]
